Organism: Homo sapiens

Components:
- FNBP4 (Formin-binding protein 4, UniProt Q8N3X1)
- LURAP1 (Leucine rich adaptor protein 1, UniProt Q96LR2)

hu.MAP: huMAP3_06416.1
Evidence: machine learning method evidence used in automatic assertion (ECO:0008004)

Complex: Predicted complex FNBP4-LURAP1
Complex Portal accession: CPX-12269